Organism: Prunus persica
Source: PlantRegMap
Method: promoter motif matches that lie in conserved elements or pass the FunTFBS conservation filter

Targets with a functional binding site (FunTFBS) (181):
Prupe.6G091700 Prupe.3G154900 Prupe.3G104900 Prupe.6G217800 Prupe.3G230600 Prupe.1G153400 Prupe.4G099200 Prupe.6G363000 Prupe.3G036300 Prupe.8G162900 Prupe.3G150100 Prupe.1G516100 Prupe.2G039000 Prupe.5G198000 Prupe.2G237800 Prupe.1G312000 Prupe.5G198600 Prupe.3G053000 Prupe.1G334400 Prupe.2G257500 Prupe.4G246000 Prupe.1G230100 Prupe.5G242800 Prupe.6G279400 Prupe.2G271000
Prupe.5G062700 Prupe.2G325300 Prupe.5G174800 Prupe.6G270900 Prupe.2G270700 Prupe.1G276900 Prupe.1G076600 Prupe.7G140600 Prupe.6G213200 Prupe.2G154500 Prupe.8G135500 Prupe.5G191000 Prupe.8G258500 Prupe.3G257000 Prupe.1G137600 Prupe.7G069700 Prupe.1G293900 Prupe.1G328900 Prupe.5G158900 Prupe.4G058600 Prupe.8G178300 Prupe.3G107300 Prupe.4G101500 Prupe.2G189700 Prupe.8G119100
Prupe.1G005600 Prupe.4G278600 Prupe.5G100000 Prupe.1G050300 Prupe.1G261500 Prupe.1G417900 Prupe.1G572500 Prupe.3G048200 Prupe.7G156800 Prupe.7G039400 Prupe.2G277800 Prupe.3G246100 Prupe.5G050300 Prupe.8G038000 Prupe.6G036700 Prupe.2G066000 Prupe.4G093200 Prupe.2G254100 Prupe.5G214900 Prupe.5G175700 Prupe.5G130500 Prupe.6G002200 Prupe.6G194700 Prupe.8G043000 Prupe.1G500100
Prupe.6G155200 Prupe.8G204300 Prupe.3G003100 Prupe.4G197600 Prupe.8G190000 Prupe.8G161300 Prupe.2G095000 Prupe.3G230500 Prupe.6G179700 Prupe.1G320900 Prupe.6G286000 Prupe.1G254800 Prupe.3G265200 Prupe.3G243400 Prupe.8G018000 Prupe.4G218500 Prupe.1G298100 Prupe.4G279300 Prupe.8G191500 Prupe.4G028400 Prupe.5G181600 Prupe.1G193000 Prupe.4G262600 Prupe.3G058800 Prupe.1G421500
Prupe.6G311000 Prupe.6G363500 Prupe.4G193600 Prupe.1G240100 Prupe.1G113100 Prupe.2G311600 Prupe.6G087200 Prupe.3G036000 Prupe.8G091900 Prupe.5G203100 Prupe.1G316800 Prupe.8G265800 Prupe.6G122500 Prupe.3G000300 Prupe.3G222500 Prupe.3G291200 Prupe.6G222600 Prupe.8G236700 Prupe.6G107700 Prupe.3G010600 Prupe.4G012800 Prupe.3G267800 Prupe.5G110200 Prupe.5G048500 Prupe.1G373600
Prupe.7G268000 Prupe.2G272100 Prupe.2G303300 Prupe.4G208100 Prupe.1G049300 Prupe.7G013800 Prupe.1G022600 Prupe.1G319900 Prupe.6G223600 Prupe.6G285800 Prupe.3G065000 Prupe.2G199900 Prupe.1G440700 Prupe.6G231500 Prupe.1G353200 Prupe.6G291300 Prupe.1G137700 Prupe.1G423900 Prupe.7G145400 Prupe.3G218400 Prupe.6G340100 Prupe.8G224600 Prupe.8G169000 Prupe.7G145300 Prupe.7G206700
Prupe.7G227100 Prupe.7G248400 Prupe.4G251200 Prupe.5G073800 Prupe.2G214000 Prupe.1G320500 Prupe.5G009100 Prupe.6G073800 Prupe.3G260500 Prupe.1G318300 Prupe.6G057100 Prupe.8G206800 Prupe.7G216200 Prupe.7G223300 Prupe.6G336000 Prupe.1G060700 Prupe.6G067200 Prupe.1G135500 Prupe.4G174900 Prupe.6G094600 Prupe.1G298000 Prupe.4G275000 Prupe.1G192700 Prupe.2G072000 Prupe.5G074800
Prupe.3G218300 Prupe.1G429500 Prupe.4G116700 Prupe.4G218600 Prupe.1G460200 Prupe.1G265800

Targets with a motif in a conserved element (321):
Prupe.1G030000, Prupe.1G034000, Prupe.1G058300, Prupe.1G062300, Prupe.1G078100, Prupe.1G085700, Prupe.1G101900, Prupe.1G110200, Prupe.1G117900, Prupe.1G138900, Prupe.1G144200, Prupe.1G147900, Prupe.1G148000, Prupe.1G151100, Prupe.1G178100, Prupe.1G185400, Prupe.1G210100, Prupe.1G210500, Prupe.1G212300, Prupe.1G221700, Prupe.1G238900, Prupe.1G263000, Prupe.1G267100, Prupe.1G344700, Prupe.1G348400,
Prupe.1G358900, Prupe.1G364800, Prupe.1G370800, Prupe.1G377000, Prupe.1G378600, Prupe.1G381800, Prupe.1G391800, Prupe.1G395300, Prupe.1G398400, Prupe.1G432000, Prupe.1G450100, Prupe.1G457200, Prupe.1G459400, Prupe.1G478100, Prupe.1G478200, Prupe.1G479100, Prupe.1G479200, Prupe.1G513900, Prupe.1G546000, Prupe.1G560100, Prupe.1G582400, Prupe.2G002000, Prupe.2G003600, Prupe.2G010000, Prupe.2G045300,
Prupe.2G057300, Prupe.2G073100, Prupe.2G093800, Prupe.2G093900, Prupe.2G099500, Prupe.2G109400, Prupe.2G113300, Prupe.2G118100, Prupe.2G121200, Prupe.2G124100, Prupe.2G129900, Prupe.2G136600, Prupe.2G178400, Prupe.2G196100, Prupe.2G203200, Prupe.2G205200, Prupe.2G209000, Prupe.2G216800, Prupe.2G229500, Prupe.2G235500, Prupe.2G256500, Prupe.2G258400, Prupe.2G260900, Prupe.2G269800, Prupe.2G280700,
Prupe.2G283300, Prupe.2G284800, Prupe.2G303500, Prupe.2G311800, Prupe.2G315000, Prupe.2G318300, Prupe.2G319100, Prupe.2G324500, Prupe.2G326300, Prupe.2G327200, Prupe.3G002700, Prupe.3G010800, Prupe.3G017700, Prupe.3G043600, Prupe.3G048000, Prupe.3G073400, Prupe.3G084000, Prupe.3G087100, Prupe.3G112500, Prupe.3G114400, Prupe.3G122300, Prupe.3G126200, Prupe.3G126400, Prupe.3G126800, Prupe.3G132900,
Prupe.3G133500, Prupe.3G149200, Prupe.3G155600, Prupe.3G166000, Prupe.3G195900, Prupe.3G198800, Prupe.3G199600, Prupe.3G215000, Prupe.3G223400, Prupe.3G228100, Prupe.3G235900, Prupe.3G247100, Prupe.3G251900, Prupe.3G253000, Prupe.3G255600, Prupe.3G278200, Prupe.3G284500, Prupe.3G286100, Prupe.3G291600, Prupe.3G312300, Prupe.3G313500, Prupe.3G313900, Prupe.3G314800, Prupe.4G000500, Prupe.4G001300,
Prupe.4G006700, Prupe.4G009700, Prupe.4G011000, Prupe.4G017800, Prupe.4G023000, Prupe.4G023500, Prupe.4G043700, Prupe.4G050700, Prupe.4G051200, Prupe.4G051800, Prupe.4G055100, Prupe.4G058300, Prupe.4G066000, Prupe.4G067000, Prupe.4G068500, Prupe.4G074000, Prupe.4G090900, Prupe.4G108100, Prupe.4G113300, Prupe.4G119300, Prupe.4G119800, Prupe.4G121100, Prupe.4G126700, Prupe.4G137900, Prupe.4G146400,
Prupe.4G146500, Prupe.4G146900, Prupe.4G147300, Prupe.4G147900, Prupe.4G171100, Prupe.4G191000, Prupe.4G199800, Prupe.4G202200, Prupe.4G204400, Prupe.4G211600, Prupe.4G217600, Prupe.4G220500, Prupe.4G221000, Prupe.4G250300, Prupe.4G263300, Prupe.4G266700, Prupe.4G271000, Prupe.4G280900, Prupe.4G285400, Prupe.5G004100, Prupe.5G007100, Prupe.5G007600, Prupe.5G034300, Prupe.5G070100, Prupe.5G075800,
Prupe.5G131600, Prupe.5G136200, Prupe.5G143700, Prupe.5G144800, Prupe.5G151700, Prupe.5G151800, Prupe.5G162100, Prupe.5G170500, Prupe.5G180200, Prupe.5G182700, Prupe.5G184300, Prupe.5G185700, Prupe.5G187000, Prupe.5G190100, Prupe.5G190900, Prupe.5G191200, Prupe.5G207400, Prupe.5G208900, Prupe.5G212200, Prupe.5G215000, Prupe.5G225800, Prupe.5G229500, Prupe.5G233100, Prupe.5G233800, Prupe.5G240100,
Prupe.5G241100, Prupe.5G243300, Prupe.5G244900, Prupe.6G000100, Prupe.6G001300, Prupe.6G013700, Prupe.6G021900, Prupe.6G026700, Prupe.6G049800, Prupe.6G050200, Prupe.6G050500, Prupe.6G057400, Prupe.6G061700, Prupe.6G082000, Prupe.6G082200, Prupe.6G092500, Prupe.6G092600, Prupe.6G094100, Prupe.6G101800, Prupe.6G104300, Prupe.6G116300, Prupe.6G148600, Prupe.6G152200, Prupe.6G181300, Prupe.6G182000,
Prupe.6G182400, Prupe.6G185800, Prupe.6G192800, Prupe.6G220900, Prupe.6G227600, Prupe.6G229100, Prupe.6G232600, Prupe.6G236800, Prupe.6G245100, Prupe.6G245200, Prupe.6G245700, Prupe.6G249100, Prupe.6G255000, Prupe.6G260300, Prupe.6G306600, Prupe.6G312600, Prupe.6G325400, Prupe.6G326600, Prupe.6G337600, Prupe.6G337700, Prupe.6G337800, Prupe.6G339800, Prupe.6G349600, Prupe.6G350300, Prupe.6G355300,
Prupe.6G356600, Prupe.6G357500, Prupe.6G357600, Prupe.6G358500, Prupe.6G362000, Prupe.7G006000, Prupe.7G007500, Prupe.7G010700, Prupe.7G039300, Prupe.7G044100, Prupe.7G058800, Prupe.7G059700, Prupe.7G082100, Prupe.7G097300, Prupe.7G100100, Prupe.7G100200, Prupe.7G104500, Prupe.7G109100, Prupe.7G119200, Prupe.7G121700, Prupe.7G133200, Prupe.7G142500, Prupe.7G145200, Prupe.7G154700, Prupe.7G166500,
Prupe.7G168500, Prupe.7G169300, Prupe.7G169700, Prupe.7G191500, Prupe.7G192200, Prupe.7G198600, Prupe.7G200800, Prupe.7G222500, Prupe.7G222600, Prupe.7G223200, Prupe.7G227200, Prupe.7G236900, Prupe.7G246800, Prupe.7G251600, Prupe.7G252100, Prupe.7G257400, Prupe.7G262600, Prupe.7G262900, Prupe.7G268300, Prupe.8G016300, Prupe.8G026900, Prupe.8G066900, Prupe.8G069000, Prupe.8G082400, Prupe.8G095700,
Prupe.8G123000, Prupe.8G128300, Prupe.8G129300, Prupe.8G172400, Prupe.8G197800, Prupe.8G198900, Prupe.8G199000, Prupe.8G202100, Prupe.8G216500, Prupe.8G218100, Prupe.8G224900, Prupe.8G232500, Prupe.8G233700, Prupe.8G235200, Prupe.8G250500, Prupe.8G263100, Prupe.8G266900, Prupe.8G267200, Prupe.8G268800, Prupe.8G270700, Prupe.8G270900

Regulon: Prupe.4G055600 targets
